L-arginine biosynthesis in Streptomyces alboniger

Class: Amino-acid biosynthesis. Proteins placed by automatic annotation (unreviewed entries).

Sub-pathway: N(2)-acetyl-L-ornithine from L-glutamate
Step 1 of 4: amino-acid N-acetyltransferase (EC 2.3.1.1); glutamate N-acetyltransferase (EC 2.3.1.35). Genes: argJ (CP975_06020, A0A5J6HFE2)
  L-glutamate + acetyl-CoA = N-acetyl-L-glutamate + CoA + H(+) [RHEA:24292]
  N(2)-acetyl-L-ornithine + L-glutamate = N-acetyl-L-glutamate + L-ornithine [RHEA:15349]
Step 2 of 4: acetylglutamate kinase (EC 2.7.2.8). Genes: argB (CP975_06015, A0A5J6HD12)
  N-acetyl-L-glutamate + ATP = N-acetyl-L-glutamyl 5-phosphate + ADP [RHEA:14629]
Step 3 of 4: N-acetyl-gamma-glutamyl-phosphate reductase (EC 1.2.1.38). Genes: argC (CP975_06025, A0A5J6HFL0), argC (CP975_34095, A0A5J6HY16)
  N-acetyl-L-glutamate 5-semialdehyde + phosphate + NADP(+) = N-acetyl-L-glutamyl 5-phosphate + NADPH + H(+) [RHEA:21588]
Step 4 of 4: acetylornithine transaminase (EC 2.6.1.11). Genes: argD (CP975_06010, A0A5J6HFD8)
  N(2)-acetyl-L-ornithine + 2-oxoglutarate = N-acetyl-L-glutamate 5-semialdehyde + L-glutamate [RHEA:18049]

Sub-pathway: carbamoyl phosphate from bicarbonate
Step 1 of 1: carbamoyl-phosphate synthase (glutamine-hydrolyzing) (EC 6.3.5.5). Genes: carA (CP975_05510, A0A5J6HCQ6)
  hydrogencarbonate + L-glutamine + 2 ATP + H2O = carbamoyl phosphate + L-glutamate + 2 ADP + phosphate + 2 H(+) [RHEA:18633]
  L-glutamine + H2O = L-glutamate + NH4(+) [RHEA:15889]
Step 1 of 1: carbamoyl-phosphate synthase (glutamine-hydrolyzing) (EC 6.3.5.5); carbamoyl-phosphate synthase (ammonia) (EC 6.3.4.16). Genes: carB (CP975_05505, A0A5J6HF50)
  hydrogencarbonate + L-glutamine + 2 ATP + H2O = carbamoyl phosphate + L-glutamate + 2 ADP + phosphate + 2 H(+) [RHEA:18633]
  hydrogencarbonate + NH4(+) + 2 ATP = carbamoyl phosphate + 2 ADP + phosphate + 2 H(+) [RHEA:18029]

Sub-pathway: L-arginine from L-ornithine and carbamoyl phosphate
Step 2 of 3: argininosuccinate synthase (EC 6.3.4.5). Genes: argG (CP975_32580, A0A5J6HT82)
  L-citrulline + L-aspartate + ATP = 2-(N(omega)-L-arginino)succinate + AMP + diphosphate + H(+) [RHEA:10932]
Step 3 of 3: argininosuccinate lyase (EC 4.3.2.1). Genes: argH (CP975_05990, A0A5J6HBW3)
  2-(N(omega)-L-arginino)succinate = fumarate + L-arginine [RHEA:24020]

Not placed at a step:
Other members. Genes: argR (CP975_06005, A0A5J6HF65)
